EMBL GEMs Parasaccharibacter apium G7 7 3c: Histidine metabolism
Organism: Parasaccharibacter apium G7 7 3c
11 reactions and 13 genes.
The model file names no subsystems; reactions are grouped by the subsystem or pathway that their identifiers have in BiGG, VMH, KEGG or MetaCyc, so a group may be only a fragment of its pathway.

reaction | equation | compartment | EC | gene rule | PMID
NFORGLUAH: N-Formyl-L-glutamate amidohydrolase | H2O + N-Formyl-L-glutamate => Formate + L-Glutamate + 2 H+ | cytosol | 3.5.1.68 | WP_081563113.1 | -
HSTPT: Histidinol-phosphate transaminase | L-Glutamate + 3-(Imidazol-4-yl)-2-oxopropyl phosphate => 2-Oxoglutarate + L-Histidinol phosphate | cytosol | 2.6.1.9 | WP_081562945.1 | -
HISTP: Histidinol-phosphatase | H2O + L-Histidinol phosphate => L-Histidinol + Phosphate | cytosol | 3.1.3.15 | WP_043562024.1 or WP_081563295.1 | -
HISTD: Histidinol dehydrogenase | H2O + L-Histidinol + 2 NAD+ => 3 H+ + L-Histidine + 2 NADH | cytosol | 1.1.1.23 | WP_081562401.1 | -
PRPPS: Phosphoribosylpyrophosphate synthetase | ATP + Alpha-D-Ribose 5-phosphate <=> AMP + H+ + 5-Phospho-alpha-D-ribose 1-diphosphate | cytosol | 2.7.6.1 | WP_043559073.1 | -
ATPPRT: ATP phosphoribosyltransferase | ATP + 5-Phospho-alpha-D-ribose 1-diphosphate => Diphosphate + 1-(5-Phosphoribosyl)-ATP | cytosol | 2.4.2.17 | WP_043559032.1 | -
PRATPP: Phosphoribosyl-ATP pyrophosphatase | H2O + 1-(5-Phosphoribosyl)-ATP => H+ + Diphosphate + 1-(5-Phosphoribosyl)-AMP | cytosol | 3.6.1.31 | WP_043562014.1 or WP_081563179.1 | -
PRAMPC: Phosphoribosyl-AMP cyclohydrolase | H2O + 1-(5-Phosphoribosyl)-AMP => 1-(5-Phosphoribosyl)-5-[(5-phosphoribosylamino)methylideneamino]imidazole-4-carboxamide | cytosol | 3.5.4.19 | WP_081563179.1 | -
PRMICI: 1-(5-phosphoribosyl)-5-[(5-phosphoribosylamino)methylideneamino)imidazole-4-carboxamide isomerase | 1-(5-Phosphoribosyl)-5-[(5-phosphoribosylamino)methylideneamino]imidazole-4-carboxamide <=> 5-[(5-phospho-1-deoxyribulos-1-ylamino)methylideneamino]-1-(5-phosphoribosyl)imidazole-4-carboxamide | cytosol | 5.3.1.16 | WP_081563378.1 or WP_081563395.1 | -
IG3PS: Imidazole-glycerol-3-phosphate synthase | L-Glutamine + 5-[(5-phospho-1-deoxyribulos-1-ylamino)methylideneamino]-1-(5-phosphoribosyl)imidazole-4-carboxamide => 5-Amino-1-(5-Phospho-D-ribosyl)imidazole-4-carboxamide + D-erythro-1-(Imidazol-4-yl)glycerol 3-phosphate + L-Glutamate + H+ | cytosol | 4.1.3.- | WP_081562675.1 or (WP_043562021.1 and WP_081562675.1) | -
IGPDH: Imidazoleglycerol-phosphate dehydratase | D-erythro-1-(Imidazol-4-yl)glycerol 3-phosphate => H2O + 3-(Imidazol-4-yl)-2-oxopropyl phosphate | cytosol | 4.2.1.19 | WP_043562024.1 | -